Organism: Homo sapiens
Evidence: text mining, prediction, high-throughput screens or automatic expansion of pathway diagrams; not curated as such by hand

Text-mined or predicted regulation:
- Transcription factors without a cited paper, each regulates transcription of [this gene product]: ETS1 [PAZAR, DoRothEA confidence D]; FOS, GATA2, JUN [ENCODE-proximal]; ZNF197 [ReMap, DoRothEA confidence D]

Target: TM2D2
Identifier: Q9BX73
Protein name: TM2 domain-containing protein 2